# Cell cycle organisation > cytokinesis > endoplasmic reticulum (ER) reorganisation > ER tubulae formation factor (RHD3/RL)

Organism: Lolium perenne
Source: MapMan bin assignment (PLAZA 5.0)

Genes assigned to this bin (3):
- V3.Lp_chr4_0G15138
- V3.Lp_chr5_0G1696
- V3.Lp_chr3_0G12608

Identifier: 13.4.5.2
Parent bin: Cell cycle organisation > cytokinesis > endoplasmic reticulum (ER) reorganisation
